UMP biosynthesis via de novo pathway in Flavobacterium humi

Class: Pyrimidine metabolism. Proteins placed by automatic annotation (unreviewed entries).

Sub-pathway: (S)-dihydroorotate from bicarbonate
Step 1 of 3: carbamoyl-phosphate synthase (glutamine-hydrolyzing) (EC 6.3.5.5); glutaminase (EC 3.5.1.2). Genes: carA (E4635_13175, A0A4Z0L7L7)
  hydrogencarbonate + L-glutamine + 2 ATP + H2O = carbamoyl phosphate + L-glutamate + 2 ADP + phosphate + 2 H(+) [RHEA:18633]
  L-glutamine + H2O = L-glutamate + NH4(+) [RHEA:15889]
Step 2 of 3: aspartate carbamoyltransferase (EC 2.1.3.2). Genes: pyrB (E4635_02635, A0A4Z0LD96)
  carbamoyl phosphate + L-aspartate = N-carbamoyl-L-aspartate + phosphate + H(+) [RHEA:20013]

Sub-pathway: orotate from (S)-dihydroorotate (quinone route)
Step 1 of 1: dihydroorotate dehydrogenase (quinone) (EC 1.3.5.2). Genes: pyrD (E4635_08315, A0A4Z0L6T6)
  (S)-dihydroorotate + a quinone = orotate + a quinol [RHEA:30187]

Sub-pathway: UMP from orotate
Step 1 of 2: orotate phosphoribosyltransferase (EC 2.4.2.10). Genes: pyrE (E4635_09745, A0A4Z0L9M0)
  orotidine 5'-phosphate + diphosphate = orotate + 5-phospho-alpha-D-ribose 1-diphosphate [RHEA:10380]
Step 2 of 2: orotidine-5'-phosphate decarboxylase (EC 4.1.1.23). Genes: pyrF (E4635_05025, A0A4Z0LBE0)
  orotidine 5'-phosphate + H(+) = UMP + CO2 [RHEA:11596]
